Organism: Zostera marina
Source: ZmarinaCyc enzyme list, placed on PMN pathways by enzyme name (computationally predicted pathway/genome database)

Reaction steps:
1. butan-1-ol + acetyl-CoA => butyl acetate + coenzyme A (EC 2.3.1.84)
   enzyme: butanol acetyltransferase, encoded by Zosma01g06550
2. benzyl alcohol + benzoyl-CoA => benzyl benzoate + coenzyme A (EC 2.3.1.196)
   enzyme: benzoyl-CoA:benzyl alcohol benzoyltransferase, encoded by Zosma01g12960
3. benzoyl-CoA + butan-1-ol => butyl benzoate + coenzyme A (EC 2.3.1.84)
   no enzyme is linked to this step in the database
4. propanoyl-CoA + butan-1-ol => butyl propanoate + coenzyme A (EC 2.3.1.84)
   enzyme: propanoyl-CoA:butanol O-propanoyltransferase, encoded by Zosma01g06550
5. acetyl-CoA + propan-1-ol => propyl acetate + coenzyme A (EC 2.3.1.84)
   enzyme: acetyl-CoA:propanol O-acetyltransferase, encoded by Zosma01g06550
6. propanoyl-CoA + ethanol => ethyl propanoate + coenzyme A (EC 2.3.1.84)
   enzyme: propanoyl-CoA:ethanol O-propanoyltransferase, encoded by Zosma01g06550
7. benzoyl-CoA + propan-1-ol => propyl benzoate + coenzyme A (EC 2.3.1.84)
   no enzyme is linked to this step in the database

Genes (2): Zosma01g06550, Zosma01g12960

Pathway name: volatile esters biosynthesis (during fruit ripening)

Identifier: PWY-6801
Synonyms: ethylene-stimulated fruit ester biosynthesis
Pathway class: Metabolic Clusters; Phenylpropanoid Derivative Biosynthesis
Expected taxonomic range: Viridiplantae
Expected taxonomic range: Viridiplantae
References: PMID 21450321, 9177311, 20189207

Summary (from the reference record of this pathway):
The plant hormone ethylene plays an important role in the fruit ripening stages of climacteric fruits. It triggers the formation of complex sets of flavor and aroma volatiles at specific stages of fruit ripening [PMID 9177311]. In kiwi fruits, volatile esters are formed by the action of acyltransferases belonging to BAHD (benzyl alcohol-acetyl-, anthocyanin-O-hydroxy-cinnamoyl-, anthranilate-N-hydroxycinnamoyl/benzoyl-, deacetyl-vindoline) superfamily. The BAHD proteins use Coenzyme A (CoA)-thioesters as acyl donors, and one sub group of alcohol acyltransferases produce volatile esters that are associated with fruity aroma. The alcohol acylation of ripening specific acyltransferases was molecularly analyzed [PMID 21450321]. The fruit ester profiles of the kiwifruit cultivars reach peak levels at the soft end of their eating firmness stage [PMID 9177311]. Methylsulfanyl alkanoate and benzoate esters are part of the volatile profiles of kiwifruit [PMID 20189207]. ethanol is the major alcohol detected in kiwi cultivars and nearly 50% of volatile esters are ethyl esters. About this pathway The changes of volatile profiles in response to ethylene is well researched, and the above pathway documents the volatile ester formation during specific fruit ripening stages. The substrate preferences of the alcohol acyltransferase (AAT) was analyzed and found to be variable in the AAT transcripts of kiwifruit. AT16 possessed benzoyl-CoA:alcohol O-acyltransferase activity and AT9 has an acetyl-CoA:alcohol O-acyltransferase activity. Although ethanol is the main alcohol in ripe kiwifruit, AT16 and AT9 were more reactive with n-butanol as compared to ethanol [PMID 21450321].
